EMBL GEMs Nitrincola lacisaponensis 4CA: Murein Recycling
Organism: Nitrincola lacisaponensis 4CA
25 reactions and 20 genes.
The model file names no subsystems; reactions are grouped by the subsystem or pathway that their identifiers have in BiGG, VMH, KEGG or MetaCyc, so a group may be only a fragment of its pathway.

1. D-alanine-D-alanine dipeptidase (ALAALAD), EC 3.4.13.22
   D-Alanyl-D-alanine + H2O → 2 D-Alanine  (cytosol)
   Genes: WP_036545440.1 or WP_051632500.1

2. Murein D,D-endopeptidase (murein5px4p) (periplasm) (MDDEP3pp)
   H2O + Two disacharide linked murein units, pentapeptide crosslinked tetrapeptide (A2pm->D-ala) (middle of chain) → Two linked disacharide pentapeptide and tetrapeptide murein units (uncrosslinked, middle of chain)  (periplasm)
   Genes: WP_051632823.1 or WP_084154465.1

3. Murein D,D-endopeptidase (murein4px4px4p) (periplasm) (MDDEP4pp)
   H2O + Three disacharide linked murein units (tetrapeptide crosslinked tetrapeptide (A2pm->D-ala) & tetrapeptide corsslinked tetrapeptide (A2pm->D-ala)) (middle of chain) → Three disacharide linked murein units (tetrapeptide crosslinked tetrapeptide (A2pm->D-ala), one uncrosslinked tetrapaptide) (middle of chain)  (periplasm)
   Genes: WP_051632823.1 or WP_084154465.1

4. Murein lytic transglycosylase (murein4px4p4p) (periplasm) (MLTGY4pp)
   Three disacharide linked murein units (tetrapeptide crosslinked tetrapeptide (A2pm->D-ala), one uncrosslinked tetrapaptide) (middle of chain) → N-Acetyl-D-glucosamine(anhydrous)N-Acetylmuramyl-tetrapeptide + Two disacharide linked murein units, tetrapeptide corsslinked tetrapeptide (A2pm->D-ala) (middle of chain)  (periplasm)
   Genes: WP_036544246.1 or WP_036549885.1 or WP_051632496.1 or WP_051632541.1 or WP_051632787.1

5. GlcNAc-anhMurNAc tetrapeptide transport in via proton symport (periplasm) (AGM4Pt2pp)
   N-Acetyl-D-glucosamine(anhydrous)N-Acetylmuramyl-tetrapeptide [periplasm] + H+ [periplasm] → N-Acetyl-D-glucosamine(anhydrous)N-Acetylmuramyl-tetrapeptide [cytosol] + H+ [cytosol]
   Genes: WP_051632821.1

6. N-Acetyl-D-glucosamine(anhydrous)N-Acetylmuramyl-tetrapeptide amidase (AGM4PA)
   N-Acetyl-D-glucosamine(anhydrous)N-Acetylmuramyl-tetrapeptide + H2O → L-alanine-D-glutamate-meso-2,6-diaminoheptanedioate-D-alanine + N-Acetyl-D-glucosamine(anhydrous)N-Acetylmuramic acid  (cytosol)
   Genes: WP_036544856.1

7. UDP-N-acetylmuramate:L-alanyl-gamma-D-glutamyl-meso-diaminopimelate-D-alanine ligase (UM4PL)
   L-alanine-D-glutamate-meso-2,6-diaminoheptanedioate-D-alanine + ATP + UDP-N-acetylmuramate → ADP + H+ + Phosphate + UDP-N-acetylmuramoyl-L-alanyl-D-gamma-glutamyl-meso-2,6-diaminopimelate-D-alanine  (cytosol)
   Genes: WP_036547192.1

8. UDP-N-acetylmuramoyl-L-alanyl-D-gamma-glutamyl-meso-2,6-diaminopimelate-D-alanine L,D-carboxypeptidase (UM4PCP)
   H2O + UDP-N-acetylmuramoyl-L-alanyl-D-gamma-glutamyl-meso-2,6-diaminopimelate-D-alanine → D-Alanine + UDP-N-acetylmuramoyl-L-alanyl-D-gamma-glutamyl-meso-2,6-diaminopimelate  (cytosol)

9. N-Acetyl-D-glucosamine(anhydrous)N-Acetylmuramyl beta -1,4-N-acetylglucosaminidase (AGMH)
   N-Acetyl-D-glucosamine(anhydrous)N-Acetylmuramic acid + H2O → N-Acetyl-D-glucosamine + 1,6-anhydrous-N-Acetylmuramate  (cytosol)
   Genes: WP_084154527.1

10. N-acetylglucosamine kinase (ACGAMK), EC 2.7.1.59
   N-Acetyl-D-glucosamine + ATP → N-Acetyl-D-glucosamine 6-phosphate + ADP + H+  (cytosol)

11. 1,6-anhydrous-N-Acetylmuramate kinase (ANHMK)
   1,6-anhydrous-N-Acetylmuramate + ATP + H2O → N-acetylmuramate 6-phosphate + ADP + H+  (cytosol)
   Genes: WP_036549398.1

12. N-Acetyl-D-glucosamine(anhydrous)N-Acetylmuramyl-tetrapeptide beta -1,4-N-acetylglucosaminidase (AGM4PH)
   N-Acetyl-D-glucosamine(anhydrous)N-Acetylmuramyl-tetrapeptide + H2O → N-Acetyl-D-glucosamine + 1,6-anhydrous-N-Acetylmuramyl-tetrapeptide  (cytosol)
   Genes: WP_084154527.1

13. Anhydrous-N-Acetylmuramyl-tetrapeptide amidase (AM4PA)
   1,6-anhydrous-N-Acetylmuramyl-tetrapeptide + H2O → L-alanine-D-glutamate-meso-2,6-diaminoheptanedioate-D-alanine + 1,6-anhydrous-N-Acetylmuramate  (cytosol)
   Genes: WP_036544856.1

14. Murein D,D-endopeptidase (murein4px4p) (periplasm) (MDDEP1pp)
   H2O + Two disacharide linked murein units, tetrapeptide corsslinked tetrapeptide (A2pm->D-ala) (middle of chain) → Two linked disacharide tetrapeptide murein units (uncrosslinked, middle of chain)  (periplasm)
   Genes: WP_051632823.1 or WP_084154465.1

15. Murein lytic transglycosylase (murein4p4p) (periplasm) (MLTGY1pp)
   Two linked disacharide tetrapeptide murein units (uncrosslinked, middle of chain) → 2 N-Acetyl-D-glucosamine(anhydrous)N-Acetylmuramyl-tetrapeptide  (periplasm)
   Genes: WP_036544246.1 or WP_036549885.1 or WP_051632496.1 or WP_051632541.1 or WP_051632787.1

16. Murein L,D-endopeptidase (murein5px3p) (periplasm) (MLDEP2pp)
   H2O + Two disacharide linked murein units, pentapeptide corsslinked tripeptide (A2pm->A2pm) (middle of chain) → Two linked disacharide pentapeptide and tripeptide murein units (uncrosslinked, middle of chain)  (periplasm)
   Genes: WP_036547786.1 or WP_036548483.1 or WP_036549011.1 or WP_051632667.1 or WP_051632706.1

17. Murein lytic transglycosylase (murein4p3p) (periplasm) (MLTGY2pp)
   Two linked disacharide tetrapeptide and tripeptide murein units (uncrosslinked, middle of chain) → N-Acetyl-D-glucosamine(anhydrous)N-Acetylmuramyl-tripeptide + N-Acetyl-D-glucosamine(anhydrous)N-Acetylmuramyl-tetrapeptide  (periplasm)
   Genes: WP_036544246.1 or WP_036549885.1 or WP_051632496.1 or WP_051632541.1 or WP_051632787.1

18. N-Acetyl-D-glucosamine(anhydrous)N-Acetylmuramyl-tripeptide amidase (periplasm) (AGM3PApp)
   N-Acetyl-D-glucosamine(anhydrous)N-Acetylmuramyl-tripeptide + H2O → L-alanine-D-glutamate-meso-2,6-diaminoheptanedioate + N-Acetyl-D-glucosamine(anhydrous)N-Acetylmuramic acid  (periplasm)
   Genes: WP_084154423.1

19. GlcNAc-anhMurNAc transport in via proton symport (periplasm) (AGMt2pp)
   N-Acetyl-D-glucosamine(anhydrous)N-Acetylmuramic acid [periplasm] + H+ [periplasm] → N-Acetyl-D-glucosamine(anhydrous)N-Acetylmuramic acid [cytosol] + H+ [cytosol]
   Genes: WP_051632821.1

20. GlcNAc-anhMurNAc tripeptide transport in via proton symport (periplasm) (AGM3Pt2pp)
   N-Acetyl-D-glucosamine(anhydrous)N-Acetylmuramyl-tripeptide [periplasm] + H+ [periplasm] → N-Acetyl-D-glucosamine(anhydrous)N-Acetylmuramyl-tripeptide [cytosol] + H+ [cytosol]
   Genes: WP_051632821.1

21. N-Acetyl-D-glucosamine(anhydrous)N-Acetylmuramyl-tripeptide amidase (AGM3PA)
   N-Acetyl-D-glucosamine(anhydrous)N-Acetylmuramyl-tripeptide + H2O → L-alanine-D-glutamate-meso-2,6-diaminoheptanedioate + N-Acetyl-D-glucosamine(anhydrous)N-Acetylmuramic acid  (cytosol)
   Genes: WP_036544856.1

22. UDP-N-acetylmuramate:L-alanyl-gamma-D-glutamyl-meso-diaminopimelate ligase (UM3PL)
   L-alanine-D-glutamate-meso-2,6-diaminoheptanedioate + ATP + UDP-N-acetylmuramate → ADP + H+ + Phosphate + UDP-N-acetylmuramoyl-L-alanyl-D-gamma-glutamyl-meso-2,6-diaminopimelate  (cytosol)
   Genes: WP_036547192.1

23. N-Acetyl-D-glucosamine(anhydrous)N-Acetylmuramyl-tripeptide beta -1,4-N-acetylglucosaminidase (AGM3PH)
   N-Acetyl-D-glucosamine(anhydrous)N-Acetylmuramyl-tripeptide + H2O → N-Acetyl-D-glucosamine + 1,6-anhydrous-N-Acetylmuramyl-tripeptide  (cytosol)
   Genes: WP_084154527.1

24. Anhydrous-N-Acetylmuramyl-tripeptide amidase (AM3PA)
   1,6-anhydrous-N-Acetylmuramyl-tripeptide + H2O → L-alanine-D-glutamate-meso-2,6-diaminoheptanedioate + 1,6-anhydrous-N-Acetylmuramate  (cytosol)
   Genes: WP_036544856.1

25. Murein lytic transglycosylase (murein3p3p) (periplasm) (MLTGY3pp)
   Two linked disacharide tripeptide murein units (uncrosslinked, middle of chain) → 2 N-Acetyl-D-glucosamine(anhydrous)N-Acetylmuramyl-tripeptide  (periplasm)
   Genes: WP_036544246.1 or WP_036549885.1 or WP_051632496.1 or WP_051632541.1 or WP_051632787.1